Organism: Roseateles asaccharophilus. Proteins placed by automatic annotation (unreviewed entries).

Sub-pathway: 2-hydroxy-3-oxobutyl phosphate from D-ribulose 5-phosphate
Step 1 of 1: 3,4-dihydroxy-2-butanone-4-phosphate synthase (EC 4.1.99.12). Genes: ribB (DFR39_10488, A0A4R6N3Z4)
  D-ribulose 5-phosphate = (2S)-2-hydroxy-3-oxobutyl phosphate + formate + H(+) [RHEA:18457]

Sub-pathway: 5-amino-6-(D-ribitylamino)uracil from GTP
Step 1 of 4: GTP cyclohydrolase II (EC 3.5.4.25). Genes: DFR39_103329 (A0A4R6N858)
  GTP + 4 H2O = 2,5-diamino-6-hydroxy-4-(5-phosphoribosylamino)-pyrimidine + formate + 2 phosphate + 3 H(+) [RHEA:23704]
Step 2 of 4: diaminohydroxyphosphoribosylaminopyrimidine deaminase (EC 3.5.4.26); 5-amino-6-(5-phosphoribosylamino)uracil reductase (EC 1.1.1.193). Genes: DFR39_10489 (A0A4R6N3S2)
  2,5-diamino-6-hydroxy-4-(5-phosphoribosylamino)-pyrimidine + H2O + H(+) = 5-amino-6-(5-phospho-D-ribosylamino)uracil + NH4(+) [RHEA:21868]
  5-amino-6-(5-phospho-D-ribitylamino)uracil + NADP(+) = 5-amino-6-(5-phospho-D-ribosylamino)uracil + NADPH + H(+) [RHEA:17845]

Sub-pathway: riboflavin from 2-hydroxy-3-oxobutyl phosphate and 5-amino-6-(D-ribitylamino)uracil
Step 1 of 2: 6,7-dimethyl-8-ribityllumazine synthase (EC 2.5.1.78). Genes: ribH (DFR39_10487, A0A4R6N3P6)
  (2S)-2-hydroxy-3-oxobutyl phosphate + 5-amino-6-(D-ribitylamino)uracil = 6,7-dimethyl-8-(1-D-ribityl)lumazine + phosphate + 2 H2O + H(+) [RHEA:26152]

Pathway: riboflavin biosynthesis (cofactor biosynthesis) in Roseateles asaccharophilus.
